Fatty acid biosynthesis - Thermoleptolyngbya oregonensis
KEGG pathway tog00061
Organism: Thermoleptolyngbya oregonensis (Prokaryotes > Bacteria > Cyanobacteriota > Thermoleptolyngbya)
Derived from the reference map by orthology, which does not show that the pathway is active here.
Class: Metabolism > Lipid metabolism

[Fatty acid biosynthesis, elongation (module M00083, complete in this genome)]
(1) Acetyl-[acyl-carrier protein] + Malonyl-[acyl-carrier protein] => Acetoacetyl-[acp]. Acetyl-[acyl-carrier protein] + Malonyl-[acyl-carrier protein] <=> Acetoacetyl-[acp] + CO2 + Acyl-carrier protein (R04355, EC 2.3.1.179). Catalysed by 3-oxoacyl-[acyl-carrier-protein] synthase II: fabF (HNI00_10045).
(2) Acetoacetyl-[acp] <=> (3R)-3-Hydroxybutanoyl-[acyl-carrier protein]. (3R)-3-Hydroxybutanoyl-[acyl-carrier protein] + NADP+ <=> Acetoacetyl-[acp] + NADPH + H+ (R04533, EC 1.1.1.100). Catalysed by 3-oxoacyl-[acyl-carrier protein] reductase: fabG (HNI00_21260).
(3) (3R)-3-Hydroxybutanoyl-[acyl-carrier protein] <=> But-2-enoyl-[acyl-carrier protein]. (3R)-3-Hydroxybutanoyl-[acyl-carrier protein] <=> But-2-enoyl-[acyl-carrier protein] + H2O (R04428, EC 4.2.1.59). Catalysed by 3-hydroxyacyl-[acyl-carrier-protein] dehydratase: fabZ (HNI00_11640).
(4) But-2-enoyl-[acyl-carrier protein] <=> Butyryl-[acp]. Butyryl-[acp] + NAD+ <=> But-2-enoyl-[acyl-carrier protein] + NADH + H+ (R04429, EC 1.3.1.9). Catalysed by enoyl-[acyl-carrier protein] reductase I: fabI (HNI00_02390). Alternatively: Butyryl-[acp] + NADP+ <=> But-2-enoyl-[acyl-carrier protein] + NADPH + H+ (R04430, EC 1.3.1.10). Catalysed by enoyl-[acyl-carrier protein] reductase I: fabI.
(5) Butyryl-[acp] + Malonyl-[acyl-carrier protein] => 3-Oxohexanoyl-[acp]. Butyryl-[acp] + Malonyl-[acyl-carrier protein] <=> 3-Oxohexanoyl-[acp] + CO2 + Acyl-carrier protein (R04952, EC 2.3.1.179). Catalysed by 3-oxoacyl-[acyl-carrier-protein] synthase II: fabF.
(6) 3-Oxohexanoyl-[acp] <=> (3R)-3-Hydroxyhexanoyl-[acyl-carrier protein]. (3R)-3-Hydroxyhexanoyl-[acyl-carrier protein] + NADP+ <=> 3-Oxohexanoyl-[acp] + NADPH + H+ (R04953, EC 1.1.1.100). Catalysed by 3-oxoacyl-[acyl-carrier protein] reductase: fabG.
(7) (3R)-3-Hydroxyhexanoyl-[acyl-carrier protein] <=> trans-Hex-2-enoyl-[acp]. (3R)-3-Hydroxyhexanoyl-[acyl-carrier protein] <=> trans-Hex-2-enoyl-[acp] + H2O (R04954, EC 4.2.1.59). Catalysed by 3-hydroxyacyl-[acyl-carrier-protein] dehydratase: fabZ.
(8) trans-Hex-2-enoyl-[acp] <=> Hexanoyl-[acp]. Hexanoyl-[acp] + NAD+ <=> trans-Hex-2-enoyl-[acp] + NADH + H+ (R04955, EC 1.3.1.9). Catalysed by enoyl-[acyl-carrier protein] reductase I: fabI. Alternatively: Hexanoyl-[acp] + NADP+ <=> trans-Hex-2-enoyl-[acp] + NADPH + H+ (R04956, EC 1.3.1.10). Catalysed by enoyl-[acyl-carrier protein] reductase I: fabI.
(9) Hexanoyl-[acp] + Malonyl-[acyl-carrier protein] => 3-Oxooctanoyl-[acp]. Hexanoyl-[acp] + Malonyl-[acyl-carrier protein] <=> 3-Oxooctanoyl-[acp] + CO2 + Acyl-carrier protein (R04957, EC 2.3.1.179). Catalysed by 3-oxoacyl-[acyl-carrier-protein] synthase II: fabF.
(10) 3-Oxooctanoyl-[acp] <=> (3R)-3-Hydroxyoctanoyl-[acyl-carrier protein]. (3R)-3-Hydroxyoctanoyl-[acyl-carrier protein] + NADP+ <=> 3-Oxooctanoyl-[acp] + NADPH + H+ (R04536, EC 1.1.1.100). Catalysed by 3-oxoacyl-[acyl-carrier protein] reductase: fabG.
(11) (3R)-3-Hydroxyoctanoyl-[acyl-carrier protein] <=> trans-Oct-2-enoyl-[acp]. (3R)-3-Hydroxyoctanoyl-[acyl-carrier protein] <=> trans-Oct-2-enoyl-[acp] + H2O (R04537, EC 4.2.1.59). Catalysed by 3-hydroxyacyl-[acyl-carrier-protein] dehydratase: fabZ.
(12) trans-Oct-2-enoyl-[acp] <=> Octanoyl-[acp]. Octanoyl-[acp] + NAD+ <=> trans-Oct-2-enoyl-[acp] + NADH + H+ (R04958, EC 1.3.1.9). Catalysed by enoyl-[acyl-carrier protein] reductase I: fabI. Alternatively: Octanoyl-[acp] + NADP+ <=> trans-Oct-2-enoyl-[acp] + NADPH + H+ (R04959, EC 1.3.1.10). Catalysed by enoyl-[acyl-carrier protein] reductase I: fabI.
(13) Octanoyl-[acp] + Malonyl-[acyl-carrier protein] => 3-Oxodecanoyl-[acp]. Octanoyl-[acp] + Malonyl-[acyl-carrier protein] <=> 3-Oxodecanoyl-[acp] + CO2 + Acyl-carrier protein (R04960, EC 2.3.1.179). Catalysed by 3-oxoacyl-[acyl-carrier-protein] synthase II: fabF.
(14) 3-Oxodecanoyl-[acp] <=> (3R)-3-Hydroxydecanoyl-[acyl-carrier protein]. (3R)-3-Hydroxydecanoyl-[acyl-carrier protein] + NADP+ <=> 3-Oxodecanoyl-[acp] + NADPH (R04534, EC 1.1.1.100). Catalysed by 3-oxoacyl-[acyl-carrier protein] reductase: fabG.
(15) (3R)-3-Hydroxydecanoyl-[acyl-carrier protein] <=> trans-Dec-2-enoyl-[acp]. (3R)-3-Hydroxydecanoyl-[acyl-carrier protein] <=> trans-Dec-2-enoyl-[acp] + H2O (R04535, EC 4.2.1.59). Catalysed by 3-hydroxyacyl-[acyl-carrier-protein] dehydratase: fabZ.
(16) trans-Dec-2-enoyl-[acp] <=> Decanoyl-[acp]. Decanoyl-[acp] + NAD+ <=> trans-Dec-2-enoyl-[acp] + NADH + H+ (R04961, EC 1.3.1.9). Catalysed by enoyl-[acyl-carrier protein] reductase I: fabI. Alternatively: Decanoyl-[acp] + NADP+ <=> trans-Dec-2-enoyl-[acp] + NADPH + H+ (R04962, EC 1.3.1.10). Catalysed by enoyl-[acyl-carrier protein] reductase I: fabI.
(17) Decanoyl-[acp] + Malonyl-[acyl-carrier protein] => 3-Oxododecanoyl-[acp]. Decanoyl-[acp] + Malonyl-[acyl-carrier protein] <=> 3-Oxododecanoyl-[acp] + CO2 + Acyl-carrier protein (R04963, EC 2.3.1.179). Catalysed by 3-oxoacyl-[acyl-carrier-protein] synthase II: fabF.
(18) 3-Oxododecanoyl-[acp] <=> (3R)-3-Hydroxydodecanoyl-[acyl-carrier protein]. (3R)-3-Hydroxydodecanoyl-[acyl-carrier protein] + NADP+ <=> 3-Oxododecanoyl-[acp] + NADPH + H+ (R04964, EC 1.1.1.100). Catalysed by 3-oxoacyl-[acyl-carrier protein] reductase: fabG.
(19) (3R)-3-Hydroxydodecanoyl-[acyl-carrier protein] <=> trans-Dodec-2-enoyl-[acp]. (3R)-3-Hydroxydodecanoyl-[acyl-carrier protein] <=> trans-Dodec-2-enoyl-[acp] + H2O (R04965, EC 4.2.1.59). Catalysed by 3-hydroxyacyl-[acyl-carrier-protein] dehydratase: fabZ.
(20) trans-Dodec-2-enoyl-[acp] <=> Dodecanoyl-[acyl-carrier protein]. Dodecanoyl-[acyl-carrier protein] + NAD+ <=> trans-Dodec-2-enoyl-[acp] + NADH + H+ (R04724, EC 1.3.1.9). Catalysed by enoyl-[acyl-carrier protein] reductase I: fabI. Alternatively: Dodecanoyl-[acyl-carrier protein] + NADP+ <=> trans-Dodec-2-enoyl-[acp] + NADPH + H+ (R04725, EC 1.3.1.10). Catalysed by enoyl-[acyl-carrier protein] reductase I: fabI.
(21) Dodecanoyl-[acyl-carrier protein] + Malonyl-[acyl-carrier protein] => 3-Oxotetradecanoyl-[acp]. Dodecanoyl-[acyl-carrier protein] + Malonyl-[acyl-carrier protein] <=> 3-Oxotetradecanoyl-[acp] + CO2 + Acyl-carrier protein (R04726, EC 2.3.1.179). Catalysed by 3-oxoacyl-[acyl-carrier-protein] synthase II: fabF.
(22) 3-Oxotetradecanoyl-[acp] <=> (3R)-3-Hydroxytetradecanoyl-[acyl-carrier protein]. (3R)-3-Hydroxytetradecanoyl-[acyl-carrier protein] + NADP+ <=> 3-Oxotetradecanoyl-[acp] + NADPH + H+ (R04566, EC 1.1.1.100). Catalysed by 3-oxoacyl-[acyl-carrier protein] reductase: fabG.
(23) (3R)-3-Hydroxytetradecanoyl-[acyl-carrier protein] <=> trans-Tetradec-2-enoyl-[acp]. (3R)-3-Hydroxytetradecanoyl-[acyl-carrier protein] <=> trans-Tetradec-2-enoyl-[acp] + H2O (R04568, EC 4.2.1.59). Catalysed by 3-hydroxyacyl-[acyl-carrier-protein] dehydratase: fabZ.
(24) trans-Tetradec-2-enoyl-[acp] <=> Tetradecanoyl-[acp]. Tetradecanoyl-[acp] + NAD+ <=> trans-Tetradec-2-enoyl-[acp] + NADH + H+ (R04966, EC 1.3.1.9). Catalysed by enoyl-[acyl-carrier protein] reductase I: fabI. Alternatively: Tetradecanoyl-[acp] + NADP+ <=> trans-Tetradec-2-enoyl-[acp] + NADPH + H+ (R04967, EC 1.3.1.10). Catalysed by enoyl-[acyl-carrier protein] reductase I: fabI.
(25) Tetradecanoyl-[acp] + Malonyl-[acyl-carrier protein] => 3-Oxohexadecanoyl-[acp]. Tetradecanoyl-[acp] + Malonyl-[acyl-carrier protein] <=> 3-Oxohexadecanoyl-[acp] + CO2 + Acyl-carrier protein (R04968, EC 2.3.1.179). Catalysed by 3-oxoacyl-[acyl-carrier-protein] synthase II: fabF.
(26) 3-Oxohexadecanoyl-[acp] <=> (3R)-3-Hydroxypalmitoyl-[acyl-carrier protein]. (3R)-3-Hydroxypalmitoyl-[acyl-carrier protein] + NADP+ <=> 3-Oxohexadecanoyl-[acp] + NADPH + H+ (R04543, EC 1.1.1.100). Catalysed by 3-oxoacyl-[acyl-carrier protein] reductase: fabG.
(27) (3R)-3-Hydroxypalmitoyl-[acyl-carrier protein] <=> trans-Hexadec-2-enoyl-[acp]. (3R)-3-Hydroxypalmitoyl-[acyl-carrier protein] <=> trans-Hexadec-2-enoyl-[acp] + H2O (R04544, EC 4.2.1.59). Catalysed by 3-hydroxyacyl-[acyl-carrier-protein] dehydratase: fabZ.
(28) trans-Hexadec-2-enoyl-[acp] <=> Hexadecanoyl-[acp]. Hexadecanoyl-[acp] + NAD+ <=> trans-Hexadec-2-enoyl-[acp] + NADH + H+ (R04969, EC 1.3.1.9). Catalysed by enoyl-[acyl-carrier protein] reductase I: fabI. Alternatively: Hexadecanoyl-[acp] + NADP+ <=> trans-Hexadec-2-enoyl-[acp] + NADPH + H+ (R04970, EC 1.3.1.10). Catalysed by enoyl-[acyl-carrier protein] reductase I: fabI.

[Fatty acid biosynthesis, initiation (module M00082, complete in this genome)]
(1) Acetyl-CoA <=> Malonyl-CoA. ATP + Acetyl-CoA + HCO3- <=> ADP + Orthophosphate + Malonyl-CoA (R00742, EC 6.4.1.2). Catalysed by acetyl-CoA carboxylase, biotin carboxylase subunit: accC (HNI00_02075); acetyl-CoA carboxylase carboxyl transferase subunit alpha: HNI00_11415; acetyl-CoA carboxylase carboxyl transferase subunit beta: accD (HNI00_10190); acetyl-CoA carboxylase biotin carboxyl carrier protein: accB (HNI00_04470).
(2) Malonyl-CoA => Malonyl-[acyl-carrier protein]. Malonyl-CoA + Acyl-carrier protein <=> CoA + Malonyl-[acyl-carrier protein] (R01626, EC 2.3.1.39). Catalysed by [acyl-carrier-protein] S-malonyltransferase: fabD (HNI00_18665).
(3) From the substrate of step 1: Acetyl-CoA => Acetyl-[acyl-carrier protein]. Reaction R01624. No gene is listed for this step.
(4) Acetyl-[acyl-carrier protein] + Malonyl-[acyl-carrier protein] => Acetoacetyl-[acp]. Reaction R04355 (fabF), as in step 1 of module M00083.
- Alternative to steps 3-4: Acetyl-CoA + Malonyl-[acyl-carrier protein] => Acetoacetyl-[acp]. Acetyl-CoA + Malonyl-[acyl-carrier protein] <=> Acetoacetyl-[acp] + CoA + CO2 (R10707, EC 2.3.1.180). Catalysed by 3-oxoacyl-[acyl-carrier-protein] synthase III: HNI00_18660.

[Further reactions]
- Hexadecanoic acid => Palmitoyl-CoA. ATP + Hexadecanoic acid + CoA <=> AMP + Palmitoyl-CoA + Diphosphate (R01280, EC 6.2.1.3). Catalysed by long-chain-fatty-acid---CoA ligase: HNI00_06305.
- Acyl-[acyl-carrier protein] + Malonyl-[acyl-carrier protein] => 3-Oxoacyl-[acyl-carrier protein]. Acyl-[acyl-carrier protein] + Malonyl-[acyl-carrier protein] <=> 3-Oxoacyl-[acyl-carrier protein] + CO2 + Acyl-carrier protein (R02768, EC 2.3.1.179). Catalysed by 3-oxoacyl-[acyl-carrier-protein] synthase II: fabF.
- 3-Oxoacyl-[acyl-carrier protein] <=> (3R)-3-Hydroxyacyl-[acyl-carrier protein]. (3R)-3-Hydroxyacyl-[acyl-carrier protein] + NADP+ <=> 3-Oxoacyl-[acyl-carrier protein] + NADPH + H+ (R02767, EC 1.1.1.100). Catalysed by 3-oxoacyl-[acyl-carrier protein] reductase: fabG.
- (3R)-3-Hydroxyacyl-[acyl-carrier protein] <=> trans-2,3-Dehydroacyl-[acyl-carrier protein]. (3R)-3-Hydroxyacyl-[acyl-carrier protein] <=> trans-2,3-Dehydroacyl-[acyl-carrier protein] + H2O (R10208, EC 4.2.1.59). Catalysed by 3-hydroxyacyl-[acyl-carrier-protein] dehydratase: fabZ.
- trans-2,3-Dehydroacyl-[acyl-carrier protein] <=> Acyl-[acyl-carrier protein]. Acyl-[acyl-carrier protein] + NAD+ <=> trans-2,3-Dehydroacyl-[acyl-carrier protein] + NADH + H+ (R01403, EC 1.3.1.9). Catalysed by enoyl-[acyl-carrier protein] reductase I: fabI.
- trans-2,3-Dehydroacyl-[acyl-carrier protein] <=> Acyl-[acyl-carrier protein]. Acyl-[acyl-carrier protein] + NADP+ <=> trans-2,3-Dehydroacyl-[acyl-carrier protein] + NADPH + H+ (R01404, EC 1.3.1.10). Catalysed by enoyl-[acyl-carrier protein] reductase I: fabI.
- Hexadecanoyl-[acp] + Malonyl-[acyl-carrier protein] => 3-Oxostearoyl-[acp]. Hexadecanoyl-[acp] + Malonyl-[acyl-carrier protein] <=> 3-Oxostearoyl-[acp] + Acyl-carrier protein + CO2 (R07762, EC 2.3.1.179). Catalysed by 3-oxoacyl-[acyl-carrier-protein] synthase II: fabF.
- 3-Oxostearoyl-[acp] <=> (3R)-3-Hydroxyoctadecanoyl-[acyl-carrier protein]. 3-Oxostearoyl-[acp] + NADPH + H+ <=> (3R)-3-Hydroxyoctadecanoyl-[acyl-carrier protein] + NADP+ (R07763, EC 1.1.1.100). Catalysed by 3-oxoacyl-[acyl-carrier protein] reductase: fabG.
- (3R)-3-Hydroxyoctadecanoyl-[acyl-carrier protein] <=> (2E)-Octadecenoyl-[acp]. (3R)-3-Hydroxyoctadecanoyl-[acyl-carrier protein] <=> (2E)-Octadecenoyl-[acp] + H2O (R07764, EC 2.3.1.-, 4.2.1.-). Catalysed by 3-hydroxyacyl-[acyl-carrier-protein] dehydratase: fabZ.
- (2E)-Octadecenoyl-[acp] <=> Octadecanoyl-[acyl-carrier protein]. (2E)-Octadecenoyl-[acp] + NADH + H+ <=> Octadecanoyl-[acyl-carrier protein] + NAD+ (R07765, EC 1.3.1.9). Catalysed by enoyl-[acyl-carrier protein] reductase I: fabI.
- Long-chain fatty acid => Long-chain acyl-CoA. ATP + Long-chain fatty acid + CoA <=> AMP + Diphosphate + Long-chain acyl-CoA (R00390, EC 6.2.1.3). Catalysed by long-chain-fatty-acid---CoA ligase: HNI00_06305.

[Other genes on the map]
- acpP (HNI00_10050): acyl carrier protein [K02078]

[Modules complete in this genome]
- beta-Oxidation, acyl-CoA synthesis (M00086)
- Fatty acid biosynthesis, initiation (M00082)
- Fatty acid biosynthesis, elongation (M00083)
